Protein translocation > nucleus > nuclear pore complex (NPC) > cytoplasmic filaments > nucleoporin (NUP214)
Oryza sativa Japonica Group, MapMan bin assignment (MapMan store resource 541)

Identifier: 23.5.1.7.1
Parent bin: Protein translocation > nucleus > nuclear pore complex (NPC) > cytoplasmic filaments

Genes assigned to this bin (1):
- LOC4344328 (nuclear pore complex protein NUP214)
